Regulon: Carubv10020726m.g targets
Species: Capsella rubella
Database: PlantRegMap
Method: promoter motif matches that lie in conserved elements or pass the FunTFBS conservation filter

Targets with a functional binding site (FunTFBS) (75):
Carubv10004120m.g, Carubv10028539m.g, Carubv10002573m.g, Carubv10011741m.g, Carubv10006306m.g, Carubv10023826m.g, Carubv10000271m.g, Carubv10010258m.g, Carubv10025748m.g, Carubv10028645m.g, Carubv10009499m.g, Carubv10017258m.g, Carubv10002700m.g, Carubv10004612m.g, Carubv10026336m.g, Carubv10007740m.g, Carubv10027071m.g, Carubv10021479m.g, Carubv10022803m.g, Carubv10009897m.g, Carubv10018086m.g, Carubv10023845m.g, Carubv10024009m.g, Carubv10018354m.g, Carubv10027129m.g,
Carubv10007491m.g, Carubv10002920m.g, Carubv10002901m.g, Carubv10026930m.g, Carubv10027752m.g, Carubv10006219m.g, Carubv10011156m.g, Carubv10008151m.g, Carubv10008222m.g, Carubv10008267m.g, Carubv10006988m.g, Carubv10016472m.g, Carubv10001125m.g, Carubv10008712m.g, Carubv10004295m.g, Carubv10024022m.g, Carubv10005153m.g, Carubv10027518m.g, Carubv10013488m.g, Carubv10010385m.g, Carubv10028672m.g, Carubv10022300m.g, Carubv10013595m.g, Carubv10028376m.g, Carubv10006430m.g,
Carubv10022783m.g, Carubv10003772m.g, Carubv10023198m.g, Carubv10003100m.g, Carubv10011634m.g, Carubv10004321m.g, Carubv10011636m.g, Carubv10011369m.g, Carubv10004638m.g, Carubv10010093m.g, Carubv10019373m.g, Carubv10026660m.g, Carubv10012506m.g, Carubv10003570m.g, Carubv10002894m.g, Carubv10009317m.g, Carubv10000325m.g, Carubv10004062m.g, Carubv10010703m.g, Carubv10024190m.g, Carubv10023795m.g, Carubv10027704m.g, Carubv10001022m.g, Carubv10003753m.g, Carubv10020029m.g

Targets with a motif in a conserved element (185):
Carubv10000208m.g, Carubv10000422m.g, Carubv10000772m.g, Carubv10000807m.g, Carubv10001105m.g, Carubv10001138m.g, Carubv10001195m.g, Carubv10001379m.g, Carubv10001507m.g, Carubv10001558m.g, Carubv10001559m.g, Carubv10001936m.g, Carubv10002113m.g, Carubv10002460m.g, Carubv10002463m.g, Carubv10002877m.g, Carubv10002989m.g, Carubv10003028m.g, Carubv10003129m.g, Carubv10003237m.g, Carubv10003388m.g, Carubv10003407m.g, Carubv10003684m.g, Carubv10003714m.g, Carubv10003884m.g,
Carubv10004063m.g, Carubv10004102m.g, Carubv10004103m.g, Carubv10004271m.g, Carubv10004317m.g, Carubv10004424m.g, Carubv10004443m.g, Carubv10005120m.g, Carubv10005193m.g, Carubv10005245m.g, Carubv10005554m.g, Carubv10005634m.g, Carubv10005734m.g, Carubv10005786m.g, Carubv10005820m.g, Carubv10005942m.g, Carubv10006344m.g, Carubv10006416m.g, Carubv10006439m.g, Carubv10006490m.g, Carubv10006646m.g, Carubv10006748m.g, Carubv10006884m.g, Carubv10006904m.g, Carubv10007056m.g,
Carubv10007091m.g, Carubv10007124m.g, Carubv10007152m.g, Carubv10007338m.g, Carubv10007375m.g, Carubv10007408m.g, Carubv10007502m.g, Carubv10007589m.g, Carubv10007742m.g, Carubv10008238m.g, Carubv10008273m.g, Carubv10008361m.g, Carubv10008580m.g, Carubv10008628m.g, Carubv10008729m.g, Carubv10009241m.g, Carubv10009349m.g, Carubv10009637m.g, Carubv10009922m.g, Carubv10010052m.g, Carubv10010233m.g, Carubv10010278m.g, Carubv10010435m.g, Carubv10010470m.g, Carubv10010526m.g,
Carubv10010974m.g, Carubv10010989m.g, Carubv10011030m.g, Carubv10011240m.g, Carubv10011441m.g, Carubv10011480m.g, Carubv10011548m.g, Carubv10011616m.g, Carubv10011724m.g, Carubv10011785m.g, Carubv10011803m.g, Carubv10012069m.g, Carubv10012163m.g, Carubv10012281m.g, Carubv10012312m.g, Carubv10012446m.g, Carubv10012585m.g, Carubv10012610m.g, Carubv10013100m.g, Carubv10013390m.g, Carubv10013455m.g, Carubv10013664m.g, Carubv10013783m.g, Carubv10014047m.g, Carubv10014309m.g,
Carubv10014316m.g, Carubv10014657m.g, Carubv10014793m.g, Carubv10014811m.g, Carubv10014977m.g, Carubv10015096m.g, Carubv10015299m.g, Carubv10015339m.g, Carubv10015481m.g, Carubv10015834m.g, Carubv10015926m.g, Carubv10016093m.g, Carubv10016107m.g, Carubv10016443m.g, Carubv10016723m.g, Carubv10016932m.g, Carubv10017398m.g, Carubv10018073m.g, Carubv10018192m.g, Carubv10018385m.g, Carubv10018824m.g, Carubv10018870m.g, Carubv10018894m.g, Carubv10019024m.g, Carubv10019166m.g,
Carubv10019168m.g, Carubv10019274m.g, Carubv10019493m.g, Carubv10019715m.g, Carubv10019892m.g, Carubv10020041m.g, Carubv10020140m.g, Carubv10020141m.g, Carubv10020504m.g, Carubv10020537m.g, Carubv10020622m.g, Carubv10020738m.g, Carubv10020763m.g, Carubv10020851m.g, Carubv10020938m.g, Carubv10020968m.g, Carubv10021116m.g, Carubv10021349m.g, Carubv10021516m.g, Carubv10021691m.g, Carubv10021766m.g, Carubv10021986m.g, Carubv10022068m.g, Carubv10022088m.g, Carubv10022403m.g,
Carubv10022693m.g, Carubv10023109m.g, Carubv10023152m.g, Carubv10023654m.g, Carubv10023676m.g, Carubv10023831m.g, Carubv10023840m.g, Carubv10024015m.g, Carubv10024165m.g, Carubv10024687m.g, Carubv10024693m.g, Carubv10025099m.g, Carubv10025457m.g, Carubv10025483m.g, Carubv10025625m.g, Carubv10025635m.g, Carubv10025678m.g, Carubv10025736m.g, Carubv10025907m.g, Carubv10026146m.g, Carubv10026288m.g, Carubv10026376m.g, Carubv10026432m.g, Carubv10026494m.g, Carubv10026624m.g,
Carubv10026762m.g, Carubv10027043m.g, Carubv10027111m.g, Carubv10027425m.g, Carubv10027911m.g, Carubv10028001m.g, Carubv10028324m.g, Carubv10028497m.g, Carubv10028551m.g, Carubv10028566m.g
